Pentose phosphate pathway in Desulfotomaculum thermocisternum DSM 10259
Subsystem of EMBL GEMs Desulfotomaculum thermocisternum DSM 10259, a genome-scale metabolic model of Desulfotomaculum thermocisternum DSM 10259. It holds 6 reactions and 6 genes.
The model file names no subsystems; reactions are grouped by the subsystem or pathway that their identifiers have in BiGG, VMH, KEGG or MetaCyc, so a group may be only a fragment of its pathway.

- Sedoheptulose 1,7-bisphosphate <=> Dihydroxyacetone phosphate + D-Erythrose 4-phosphate in the cytosol. Sedoheptulose 1,7-bisphosphate D-glyceraldehyde-3-phosphate-lyase (EC 4.1.2.13), encoded by WP_027355907.1.
- Glyceraldehyde 3-phosphate + Sedoheptulose 7-phosphate <=> D-Erythrose 4-phosphate + D-Fructose 6-phosphate in the cytosol. Transaldolase (EC 2.2.1.2), encoded by WP_027355906.1.
- D-Erythrose 4-phosphate + D-Xylulose 5-phosphate <=> D-Fructose 6-phosphate + Glyceraldehyde 3-phosphate in the cytosol. Transketolase (EC 2.2.1.1), encoded by WP_027356283.1 and WP_027356284.1.
- Alpha-D-Ribose 5-phosphate + D-Xylulose 5-phosphate <=> Glyceraldehyde 3-phosphate + Sedoheptulose 7-phosphate in the cytosol. Transketolase (EC 2.2.1.1), encoded by WP_027356283.1 and WP_027356284.1.
- Alpha-D-Ribose 5-phosphate <=> D-Ribulose 5-phosphate in the cytosol. Ribose-5-phosphate isomerase (EC 5.3.1.6), encoded by WP_027355892.1.
- D-Ribulose 5-phosphate <=> D-Xylulose 5-phosphate in the cytosol. Ribulose 5-phosphate 3-epimerase (EC 5.1.3.1), encoded by WP_027356474.1.

Genes: WP_027355907.1, WP_027356474.1, WP_027355892.1, WP_027355906.1, WP_027356283.1, WP_027356284.1